Organism: Zea mays Oh43
Source: MaizeGDB_E2P2_Oh43 E2P2 pathway table (computationally predicted pathway/genome database)

Steps:
1. chitin + H2O => 2 chitodextrin (EC 3.2.1.14)
   enzyme: chitinase, encoded by Zm00039ab002840, Zm00039ab008110, Zm00039ab022740, Zm00039ab048610, Zm00039ab048620, Zm00039ab079250, Zm00039ab079260, Zm00039ab093160, Zm00039ab093170, Zm00039ab137170, Zm00039ab148560, Zm00039ab148580, Zm00039ab148590, Zm00039ab148600, Zm00039ab153010, Zm00039ab159670, Zm00039ab170210, Zm00039ab172080, Zm00039ab176180, Zm00039ab233110, Zm00039ab233120, Zm00039ab251940, Zm00039ab256230, Zm00039ab277060, Zm00039ab277070, Zm00039ab288860, Zm00039ab311150, Zm00039ab311160, Zm00039ab311170, Zm00039ab339340, Zm00039ab348200, Zm00039ab354200, Zm00039ab362480, Zm00039ab377790, Zm00039ab430400, Zm00039ab435110
2. a chitodextrin [out] => a chitodextrin [in]
   no enzyme is linked to this step in the database
3. a chitodextrin + n H2O => n N,N'-diacetylchitobiose + N,N',N''-triacetylchitotriose (EC 3.2.1.202)
   no enzyme is linked to this step in the database
4. N,N',N''-triacetylchitotriose + H2O => N,N'-diacetylchitobiose + N-acetyl-D-glucosamine (EC 3.2.1.52)
   no enzyme is linked to this step in the database
5. N,N'-diacetylchitobiose + H2O => 2 N-acetyl-D-glucosamine (EC 3.2.1.52)
   enzyme: beta-N-acetylhexosaminidase, encoded by Zm00039ab009210, Zm00039ab108360, Zm00039ab271030, Zm00039ab293930, Zm00039ab332030, Zm00039ab373810
   follows step 3

Genes (42): Zm00039ab002840, Zm00039ab008110, Zm00039ab022740, Zm00039ab048610, Zm00039ab048620, Zm00039ab079250, Zm00039ab079260, Zm00039ab093160, Zm00039ab093170, Zm00039ab137170, Zm00039ab148560, Zm00039ab148580, Zm00039ab148590, Zm00039ab148600, Zm00039ab153010, Zm00039ab159670, Zm00039ab170210, Zm00039ab172080, Zm00039ab176180, Zm00039ab233110, Zm00039ab233120, Zm00039ab251940, Zm00039ab256230, Zm00039ab277060, Zm00039ab277070, Zm00039ab288860, Zm00039ab311150, Zm00039ab311160, Zm00039ab311170, Zm00039ab339340, Zm00039ab348200, Zm00039ab354200, Zm00039ab362480, Zm00039ab377790, Zm00039ab430400, Zm00039ab435110, Zm00039ab009210, Zm00039ab108360, Zm00039ab271030, Zm00039ab293930, Zm00039ab332030, Zm00039ab373810

Pathway name: chitin degradation II (Vibrio)

Identifier: PWY-6902
Pathway class: Chitin Degradation; Glycan Pathways
Evidence in the reference record: computational

Summary (from the reference record of this pathway):
General Background Chitin is the second most abundant biologically produced polymer (cellulose is the most abundant). Chitin is found in the cell walls of fungi, yeast and green algae, as well as the exoskeletons of crustaceans (including planktonic types) and insects. In the marine environment chitin is an abundant polysaccharide that is a source of carbon and nitrogen for marine organisms. Its degradation by several genera of marine chitinolytic bacteria is part of the cycling of nutrients in ocean water. In addition to ocean water, chitinase genes have been identified in bacteria from freshwater and saline lakes, estuaries, and soil. Within bacteria, the ability to degrade chitin appears to be limited to the Proteobacteria, Bacteroidetes, Actinobacteria and Firmicutes (in [PMID 17933912] and reviewed in [PMID 21607543]). Some bacterial species have been shown to contain multiple chitinase genes to efficiently utilize different forms of chitin and some of its by-products [PMID 16535505]. Chitin degradation is also important in the terrestrial environment where it is degraded by chitinolytic enzymes in plants, fungi, insects and mammals, as well as other bacteria. The pathway shown here is the beginning of the chitin catabolic pathway as studied in the family Vibrionaceae (the later part of the pathway is described in chitin derivatives degradation. However, since the enzymes EC 3.2.1.14, chitinase and EC 3.2.1.52, β-N-acetylhexosaminidase are also found in many other organisms, this segment of the pathway is potentially present in a wide taxonomic range. About This Pathway The chitin catabolic pathway has been studied in species of the genus Vibrio [PMID 1761533, 11850417, 17933912, 19553519]. The proposed pathway shown here for Vibrio cholerae and Vibrio furnissii involves a core set of genes that appear to be conserved in members of the family Vibrionaceae. The predicted gene functions are based on a combination of biochemical evidence in Vibrio species, microarray expression data, experimental evidence, and bioinformatic predictions [PMID 17933912]. Overall, chitin utilization is a highly complex process that has been divided into several stages (sensing, attachment, extracellular degradation, uptake and catabolism) and involves many genes [PMID 14699052, 14983042]. The overall pathway spans the extracellular space, periplasm, and cytosol. This pathway shows reactions that can occur in the extracellular space and periplasm, as proposed and summarized in [PMID 17933912]. The cytosolic reactions are shown in pathway chitin derivatives degradation as indicated by the pathway link. Several extracellular chitinases break down the chitin polymer into chitodextrins greater than two residues in length (N-acetyl-D-glucosamine oligosaccharides, GlcNAcn) [PMID 9791107, 14983042, 16535505]. These oligosaccharides are transported into the periplasm via a specific outer membrane known as chitoporin [PMID 10913115]. Any GlcNAc monomers (N-acetyl-D-glucosamine) or GlcNAc dimers (N,N'-diacetylchitobiose) are believed to enter via nonspecific outer membrane porins (not shown) [PMID 17933912]. In the periplasm, chitodextrinases [PMID 8969204] and β-N-acetylglucosaminidases [PMID 8969205] degrade the GlcNAc oligosaccharides to monomers and dimers. The dimer (N,N'-diacetylchitobiose) is transported across the inner membrane into the cytosol by an ABC-type transporter (as shown in pathway chitin derivatives degradation) [PMID 14699052, 8969203, 17933912]. The monomer (N-acetyl-D-glucosamine) can be transported across the inner membrane into the cytosol with concomitant phosphorylation to N-acetyl-D-glucosamine 6-phosphate by a PTSGlcNAc transporter (as shown in pathway chitin derivatives degradation) [PMID 8969209, 14699052, 17933912]. The Vibrio furnissii GlcNAc/Glc PTS permease has been partially characterized [PMID 8969209]. Although not shown in this pathway, it has been suggested that because some forms of natural chitin can contain deacetylated residues (see chitin deacetylase and [PMID 16878976]) partially deacetylated chitooligosaccharides might also be found in the periplasm ([PMID 17933912]). For example, the disaccharide GlcNAc-GlcN (N-acetyl-β-D-glucosaminyl-(1→4)-D-glucosamine) was proposed to be catabolized in the periplasm by a deacetylase (VC1280) [PMID 17933912]. However, the VC1280 enzyme (see chitin oligosaccharide deacetylase) was shown by [PMID 17884842] to be secreted into the extracellular medium. It was specific for the penultimate GlcNAc moiety at the nonreducing end of chitooligosaccharides, but its action on substrate GlcNAc-GlcN was not experimentally tested. If the proposed product (GlcN)2 (chitobiose) is present in the periplasm, it could undergo PTS transport into the cytosol with concomitant phosphorylation [PMID 14983042, 17933912] as shown in pathway chitin derivatives degradation. Some other Vibrio species such as Vibrio parahaemolyticus and Vibrio alginolyticus, contain a gene that encodes an extracellular chitin disaccharide deacetylase, EC 3.5.1.105 (see chitin oligosaccharide deacetylase and chitin disaccharide deacetylase for these organisms, respectively). These enzymes hydrolyze the acetamide bond at the reducing end residue of N,N'-diacetylchitobiose (the major hydrolysis product of extracellular chitinase) to produce extracellular GlcNAc-GlcN (N-acetyl-β-D-glucosaminyl-(1→4)-D-glucosamine). This latter compound has been shown in Vibrio parahaemolyticus to be a specific inducer of chitinolytic enzyme synthesis and also a chemotactic attractant in these organisms [PMID 19553519, 21575022]. Carnivorous Plants A few plants have specialized their physiology to consume and digest insects as a source of nutrients [PMID 20009546]. Several species of carnivorous plants are known, including Nepenthes, popularly known as the pitcher plant. These plants produce pitchers, specialized morphological adaptations geared to trap, retain and digest insects [PMID 21135573]. The pitchers contain a highly acidic fluid rich in digestive enzymes. Studies have shown that when a prey is trapped the pH in the pitcher fluid drops due to the activity of proton pumps [PMID 11525511]. Several enzymes have been reported in the pitcher fluid, including β-D-xylosidase, β-1,3-glucanase and chitinases. The chitinases are essential for the degradation of the hard chitin exteriors of the insect prey [PMID 18183948].
